MapMan bin: Protein modification > cysteine disulfide formation
Species: Erigeron canadensis
Database: MapMan bin assignment (PLAZA 5.0)
Identifier: 18.12
Parent bin: Protein modification
Child terms with annotated genes: Protein modification > cysteine disulfide formation > endoplasmic reticulum (11); Protein modification > cysteine disulfide formation > chloroplast (4); Protein modification > cysteine disulfide formation > mitochondrion (2); Protein modification > cysteine disulfide formation > apoplast (2)

Protein modification > cysteine disulfide formation > endoplasmic reticulum (11):
- ECA234G2827
- ECA247G2093
- ECA233G6000
- ECA236G1108
- ECA246G0027
- ECA240G4166
- ECA236G5052
- ECA240G4132
- ECA232G3820
- ECA238G4593
- ECA238G1748

Protein modification > cysteine disulfide formation > chloroplast (4):
- ECA232G5036
- ECA238G3446
- ECA240G0576
- ECA240G1411

Protein modification > cysteine disulfide formation > mitochondrion (2):
- ECA240G0181
- ECA240G2562

Protein modification > cysteine disulfide formation > apoplast (2):
- ECA246G0677
- ECA233G5938
